Carbohydrate-active enzymes of one genome, by CAZy family (locus or protein name [GenBank protein]).
Glycoside Hydrolases (GH) in 4 proteins; GlycosylTransferases (GT) in 7 proteins; Carbohydrate Esterases (CE) in 1 proteins; Carbohydrate-Binding Modules (CBM) in 4 proteins

GH77 (1): L2bCS78408_01820 [AKC30318.1]
GH171 (1): L2bCS78408_04590 [AKC30798.1]
GT5 (1): L2bCS78408_00930 [AKC30167.1]
GT19 (1): L2bCS78408_03520 (LpxB) [AKC30611.1]
GT28 (1): L2bCS78408_00740 [AKC30134.1]
GT30 (1): L2bCS78408_02445 [AKC30424.1]
GT35 (1): L2bCS78408_02660 [AKC30461.1]
GT119 (2): L2bCS78408_00735 [AKC30133.1]; L2bCS78408_00515 [AKC30100.1]
CE11 (1): L2bCS78408_04205 [AKC30729.1]
CBM48+GH13 (2): L2bCS78408_01320 [AKC30230.1]; L2bCS78408_01590 [AKC30855.1]
CBM50 (1): L2bCS78408_04565 [AKC30794.1]
CBM50+CBM50 (1): L2bCS78408_00730 [AKC30132.1]

The entry described above is Chlamydia trachomatis L2b/CS784/08.